UDP-alpha-D-xylose biosynthesis in Rousettus aegyptiacus

Class: Nucleotide-sugar biosynthesis. Proteins placed by automatic annotation (unreviewed entries).

Sub-pathway: UDP-alpha-D-xylose from UDP-alpha-D-glucuronate
Step 1 of 1: UDP-glucuronate decarboxylase (EC 4.1.1.35). Genes: HJG63_020422 (A0A7J8FNJ0)
  UDP-alpha-D-glucuronate + H(+) = UDP-alpha-D-xylose + CO2 [RHEA:23916]
